RNA biosynthesis > DNA-dependent RNA polymerase (Pol) complexes > Pol I-V shared regulatory components > subunit 9
Arabidopsis thaliana, MapMan bin assignment (PLAZA 5.0)

Identifier: 15.1.6.7
Parent bin: RNA biosynthesis > DNA-dependent RNA polymerase (Pol) complexes > Pol I-V shared regulatory components

Genes assigned to this bin (2):
- NRPB9B (RNA polymerases M/15 Kd subunit)
- NRPB9A (RNA polymerases M/15 Kd subunit)
